Organism: Mycetohabitans endofungorum. Proteins placed by automatic annotation (unreviewed entries).

Sub-pathway: FMN from riboflavin (ATP route)
Step 1 of 1: riboflavin kinase (EC 2.7.1.26); FAD synthase (EC 2.7.7.2). Genes: B0O95_10138 (A0A2P5KE19)
  riboflavin + ATP = FMN + ADP + H(+) [RHEA:14357]
  FMN + ATP + H(+) = FAD + diphosphate [RHEA:17237]

Pathway: FMN biosynthesis (cofactor biosynthesis) in Mycetohabitans endofungorum.
